One subsystem of EMBL GEMs Azorhizobium caulinodans ORS 571, a genome-scale metabolic model of Azorhizobium caulinodans ORS 571: 13 reactions and 21 genes.
The model file names no subsystems; reactions are grouped by the subsystem or pathway that their identifiers have in BiGG, VMH, KEGG or MetaCyc, so a group may be only a fragment of its pathway.

- L-Aspartate + ATP <-> 4-Phospho-L-aspartate + ADP in the cytosol. Aspartate kinase (EC 2.7.2.4), encoded by WP_012173009.1.
- L-Aspartate 4-semialdehyde + Nicotinamide adenine dinucleotide phosphate + Phosphate <-> 4-Phospho-L-aspartate + H+ + Nicotinamide adenine dinucleotide phosphate - reduced in the cytosol. Aspartate-semialdehyde dehydrogenase (EC 1.2.1.11), encoded by WP_012172254.1.
- L-Allo-threonine + Nicotinamide adenine dinucleotide phosphate <-> L-2-Amino-3-oxobutanoate + H+ + Nicotinamide adenine dinucleotide phosphate - reduced in the cytosol. L-allo-threonine dehydrogenase (EC 1.1.1.381), encoded by WP_012169467.1 or WP_043878935.1.
- L-Homoserine + Nicotinamide adenine dinucleotide phosphate <-> L-Aspartate 4-semialdehyde + H+ + Nicotinamide adenine dinucleotide phosphate - reduced in the cytosol. Homoserine dehydrogenase (NADPH) (EC 1.1.1.3), encoded by WP_012170376.1.
- L-Aspartate 4-semialdehyde + Pyruvate -> 2,3-Dihydrodipicolinate + H+ + 2 H2O in the cytosol. Dihydrodipicolinate synthase, encoded by WP_012168708.1 or WP_012169774.1 or WP_012171004.1 or WP_012171381.1 or WP_043879359.1.
- 2,3-Dihydrodipicolinate + H+ + Nicotinamide adenine dinucleotide phosphate - reduced -> Nicotinamide adenine dinucleotide phosphate + 2,3,4,5-Tetrahydrodipicolinate in the cytosol. Dihydrodipicolinate reductase (NADPH) (EC 1.3.1.26), encoded by WP_043878720.1.
- H2O + Succinyl-CoA + 2,3,4,5-Tetrahydrodipicolinate -> Coenzyme A + N-Succinyl-2-L-amino-6-oxoheptanedioate in the cytosol. Tetrahydrodipicolinate succinylase (EC 2.3.1.117), encoded by WP_012168745.1.
- 2-Oxoglutarate + N-Succinyl-LL-2,6-diaminoheptanedioate <-> L-Glutamate + N-Succinyl-2-L-amino-6-oxoheptanedioate in the cytosol. Succinyldiaminopimelate transaminase (EC 2.6.1.17), encoded by WP_012172548.1 or WP_043879080.1 or WP_052286059.1.
- ATP + L-Homoserine -> ADP + H+ + O-Phospho-L-homoserine in the cytosol. Homoserine kinase (EC 2.7.1.39), encoded by WP_012169995.1.
- H2O + O-Phospho-L-homoserine -> Phosphate + L-Threonine in the cytosol. Threonine synthase (EC 4.2.3.1), encoded by WP_012170766.1.
- H2O + N-Succinyl-LL-2,6-diaminoheptanedioate -> LL-2,6-Diaminoheptanedioate + Succinate in the cytosol. Succinyl-diaminopimelate desuccinylase (EC 3.5.1.18), encoded by WP_012169083.1 or WP_012169324.1.
- LL-2,6-Diaminoheptanedioate <-> Meso-2,6-Diaminoheptanedioate in the cytosol. Diaminopimelate epimerase (EC 5.1.1.7), encoded by WP_043879608.1.
- Meso-2,6-Diaminoheptanedioate + H+ -> CO2 + L-Lysine in the cytosol. Diaminopimelate decarboxylase (EC 4.1.1.20), encoded by WP_012173178.1.

Subsystem: Threonine and Lysine Metabolism